Archaella in Halococcus dombrowskii H4

Genome GCF_022870485.1 (Euryarchaeota); 3 of 14 orthologous groups present.

- AbfR1, Transcriptional regulator of archaellar biosynthesis/biofilm formation AfbR (COG3355): MUK72_RS02330 (WP_244703439.1, 130 aa), MUK72_RS03080 (WP_049916252.1, 123 aa), MUK72_RS06675 (WP_244705030.1, 123 aa), MUK72_RS10990 (WP_244700399.1, 134 aa), MUK72_RS17750 (WP_244706671.1, 146 aa), MUK72_RS19260 (WP_244706810.1, 152 aa)
- ArnR, Transcriptional regulator of archaellar expression ArnR (COG4742): MUK72_RS05815 (WP_244704742.1, 270 aa), MUK72_RS07745 (WP_244698371.1, 266 aa), MUK72_RS11850 (WP_004054989.1, 260 aa), MUK72_RS18015 (WP_244706562.1, 373 aa), MUK72_RS18610 (WP_244707133.1, 270 aa), MUK72_RS19455 (WP_244706883.1, 389 aa)
- TbsP, Regulator of haloarchaeal motility, adhesion and cell morphology (COG6084): MUK72_RS12080 (WP_244701123.1, 272 aa), MUK72_RS13305 (WP_244701873.1, 276 aa), MUK72_RS15570 (WP_244705495.1, 275 aa), MUK72_RS16895 (WP_244706447.1, 248 aa), MUK72_RS18855 (WP_244707189.1, 277 aa), MUK72_RS19535 (WP_244706916.1, 277 aa), MUK72_RS19720 (WP_244706944.1, 277 aa), MUK72_RS19940 (WP_244707318.1, 277 aa), MUK72_RS20045 (WP_244707253.1, 275 aa)
Not found in this genome: ArlA (COG1681), ArlJ (COG1955), ArlH (COG2874), ArlD (COG3351), ArlC (COG3352), ArlF (COG3353), ArlG (COG3354), ArlK (COG6082), ArlX (COG6090), CheF (COG2469), EarA (COG3373)
